Oxidative phosphorylation in Ornithinibacillus caprae

Class: Energy metabolism. Proteins placed by automatic annotation (unreviewed entries).

Member: cytochrome-c oxidase (EC 7.1.1.9). Genes: ctaD (GMD78_14435, A0A6N8FIR4)
  4 Fe(II)-[cytochrome c] + O2 + 8 H(+)(in) = 4 Fe(III)-[cytochrome c] + 2 H2O + 4 H(+)(out) [RHEA:11436]
Member: cytochrome-c oxidase (EC 7.1.1.9). Genes: qoxB (GMD78_05025, A0A6N8FHM9)
  4 Fe(II)-[cytochrome c] + O2 + 8 H(+)(in) = 4 Fe(III)-[cytochrome c] + 2 H2O + 4 H(+)(out) [RHEA:11436]
  2 a quinol + O2 = 2 a quinone + 2 H2O [RHEA:55376]
